L-tryptophan degradation via kynurenine pathway in Tetranychus urticae

Class: Amino-acid degradation. Proteins placed by automatic annotation (unreviewed entries).

Sub-pathway: L-kynurenine from L-tryptophan
Step 1 of 2: tryptophan 2,3-dioxygenase (EC 1.13.11.11). Genes: 107361768 (T1K943)
  L-tryptophan + O2 = N-formyl-L-kynurenine [RHEA:24536]
